Carbohydrate metabolism > nucleotide sugar biosynthesis > GDP-D-mannose biosynthesis > GDP-D-mannose pyrophosphohydrolase (NUDT9)
Magnolia biondii, MapMan bin assignment (PLAZA 5.0)

Identifier: 3.13.1.3
Parent bin: Carbohydrate metabolism > nucleotide sugar biosynthesis > GDP-D-mannose biosynthesis

Genes assigned to this bin (1):
- MBI14_g35939_MAGBIO
